AGORA2 Cutibacterium acnes ERR2221379: Inositol phosphate metabolism
Organism: Cutibacterium acnes ERR2221379
7 reactions and 9 genes.

reaction | equation | compartment | EC | gene rule | PMID
INS2D: inositol 2 dehydrogenase | myo-inositol + NAD+ -> 2-Inosose + H+ + NADH | cytosol | 1.1.1.18 | ERR2221379.contigs.RAST.CDS.1602 or ERR2221379.contigs.RAST.CDS.1611 or ERR2221379.contigs.RAST.CDS.1605 or ERR2221379.contigs.RAST.CDS.1601 | -
2INSD: 2-Inosose dehydratase | 2-Inosose -> D-2,3-Diketo 4-deoxy-epi-inositol + H2O | cytosol | 4.2.1.44 | ERR2221379.contigs.RAST.CDS.1610 | -
DKDID: D-2,3-Diketo 4-deoxy-epi-inositol dehydratase | D-2,3-Diketo 4-deoxy-epi-inositol + H2O -> 2-deoxy-5-keto-D-gluconic acid + H+ | cytosol | 3.7.1 | ERR2221379.contigs.RAST.CDS.1597 | -
5DGCLURI: 5-deoxy-glucuronate isomerase (EC 5.3.1.-) | 5-Deoxy glucuronic acid <-> 2-deoxy-5-keto-D-gluconic acid | cytosol | 5.3.1.30 | ERR2221379.contigs.RAST.CDS.1596 | -
D5KGK: 2-Deoxy-5-Keto-D-gluconate kinase | ATP + 2-deoxy-5-keto-D-gluconic acid -> ADP + 6-phosphonato-5-dehydro-2-deoxy-D-gluconate(3-) + H+ | cytosol | 2.7.1.92 | ERR2221379.contigs.RAST.CDS.1596 and ERR2221379.contigs.RAST.CDS.1594 | -
D5KGPA: 2-Deoxy-5-keto-D-gluconate 6-phosphate aldolase | 6-phosphonato-5-dehydro-2-deoxy-D-gluconate(3-) -> Dihydroxyacetone phosphate + 3-oxopropanoate | cytosol | 4.1.2.29 | ERR2221379.contigs.RAST.CDS.1595 | -
DKDID2: D-2,3-Dikety 4-deoxy-epi-inisitol dehydratase | D-2,3-Diketo 4-deoxy-epi-inositol + H2O -> 5-Deoxy glucuronic acid + H+ | cytosol | 3.7.1.22 | ERR2221379.contigs.RAST.CDS.1597 | -

Genes: ERR2221379.contigs.RAST.CDS.1610, ERR2221379.contigs.RAST.CDS.1596, ERR2221379.contigs.RAST.CDS.1594, ERR2221379.contigs.RAST.CDS.1595, ERR2221379.contigs.RAST.CDS.1597, ERR2221379.contigs.RAST.CDS.1602, ERR2221379.contigs.RAST.CDS.1611, ERR2221379.contigs.RAST.CDS.1605, ERR2221379.contigs.RAST.CDS.1601